MapMan bin: Cell wall organisation > pectin > modification and degradation > polygalacturonase activities > polygalacturonase (QRT3)
Species: Olea europaea
Database: MapMan bin assignment (PLAZA 5.0)
Identifier: 21.3.5.1.2
Parent bin: Cell wall organisation > pectin > modification and degradation > polygalacturonase activities

Genes assigned to this bin (4):
Oeu018407.1, Oeu046925.1, Oeu052634.1, Oeu056057.1
